Organism: Bifidobacterium adolescentis ATCC 15703. Proteins placed by automatic annotation (unreviewed entries).

Sub-pathway: L-threonine from L-aspartate
Step 1 of 5: aspartate kinase (EC 2.7.2.4). Genes: askA (BAD_0139, A0ZZN7), askB (BAD_0140, A0ZZN8)
  L-aspartate + ATP = 4-phospho-L-aspartate + ADP [RHEA:23776]
Step 3 of 5: homoserine dehydrogenase (EC 1.1.1.3). Genes: thrA (BAD_1416, A1A3B4)
  L-homoserine + NAD(+) = L-aspartate 4-semialdehyde + NADH + H(+) [RHEA:15757]
  L-homoserine + NADP(+) = L-aspartate 4-semialdehyde + NADPH + H(+) [RHEA:15761]
Step 4 of 5: homoserine kinase (EC 2.7.1.39). Genes: thrB (BAD_1415, A1A3B3)
  L-homoserine + ATP = O-phospho-L-homoserine + ADP + H(+) [RHEA:13985]

Pathway: L-threonine biosynthesis (amino-acid biosynthesis) in Bifidobacterium adolescentis ATCC 15703.
